Organism: Corynebacterium testudinoris. Proteins placed by automatic annotation (unreviewed entries).

Sub-pathway: UMP from uracil
Step 1 of 1: uracil phosphoribosyltransferase (EC 2.4.2.9). Genes: upp (CTEST_02750, A0A0G3H5G9)
  UMP + diphosphate = 5-phospho-alpha-D-ribose 1-diphosphate + uracil [RHEA:13017]

Pathway: UMP biosynthesis via salvage pathway (pyrimidine metabolism) in Corynebacterium testudinoris.
